A KEGG organism pathway
Organism: Cervus canadensis (wapiti) (Eukaryotes > Animals > Mammals > Artiodactyla) (part 2 of 2)
Derived from the reference map by orthology, which does not show that the pathway is active here.

Genes
  CALM3 (122420755): calmodulin-3 [K02183]
  122420753: calmodulin-1-like [K02183]
  122448900: calmodulin-2/4-like [K02183]
  122448285: calmodulin-like [K02183]
  CALM2 (122441648): calmodulin-2 [K02183]
  122453208: calmodulin-1-like [K02183]
  CALML4 (122443081): calmodulin-like protein 4 isoform X1 [K02183]
  CALML6 (122451732): LOW QUALITY PROTEIN: calmodulin-like protein 6 [K02183]
  CALM1 (122443955): calmodulin-1 isoform X1 [K02183]
  122445547: calmodulin-1 [K02183]
  PPP3CA (122422203): serine/threonine-protein phosphatase 2B catalytic subunit alpha isoform isoform X1 [K04348; EC 3.1.3.16]
  PPP3CC (122431708): serine/threonine-protein phosphatase 2B catalytic subunit gamma isoform isoform X1 [K04348; EC 3.1.3.16]
  PPP3CB (122446399): serine/threonine-protein phosphatase 2B catalytic subunit beta isoform isoform X1 [K04348; EC 3.1.3.16]
  PPP3R2 (122431959): calcineurin subunit B type 2 [K06268]
  PPP3R1 (122441856): calcineurin subunit B type 1 [K06268]
  BAD (122430652): bcl2-associated agonist of cell death [K02158]
  122438479: cytochrome c [K08738]
  122440592: cytochrome c [K08738]
  122432475: cytochrome c-like [K08738]
  122434040: cytochrome c [K08738]
  122435448: cytochrome c [K08738]
  122443337: cytochrome c-like [K08738]
  122453615: cytochrome c [K08738]
  122444772: cytochrome c-like [K08738]
  122454513: cytochrome c-like [K08738]
  122436938: cytochrome c-like [K08738]
  APAF1 (122423286): apoptotic protease-activating factor 1 isoform X1 [K02084]
  CASP9 (122452241): caspase-9 [K04399; EC 3.4.22.62]
  CASP3 (122432443): caspase-3 isoform X1 [K02187; EC 3.4.22.56]
  CHRM1 (122431344): muscarinic acetylcholine receptor M1 [K04129]
  CHRM3 (122446587): muscarinic acetylcholine receptor M3 [K04131]
  CHRM5 (122443335): muscarinic acetylcholine receptor M5 [K04133]
  GRM5 (122430926): metabotropic glutamate receptor 5 isoform X1 [K04604]
  GNAQ (122453031): guanine nucleotide-binding protein G(q) subunit alpha [K04634]
  PLCB4 (122448381): 1-phosphatidylinositol 4,5-bisphosphate phosphodiesterase beta-4 isoform X1 [K05858; EC 3.1.4.11]
  PLCB1 (122448380): 1-phosphatidylinositol 4,5-bisphosphate phosphodiesterase beta-1 isoform X1 [K05858; EC 3.1.4.11]
  PLCB3 (122430651): 1-phosphatidylinositol 4,5-bisphosphate phosphodiesterase beta-3 isoform X1 [K05858; EC 3.1.4.11]
  PLCB2 (122443383): 1-phosphatidylinositol 4,5-bisphosphate phosphodiesterase beta-2 isoform X1 [K05858; EC 3.1.4.11]
  GRIN1 (122442399): glutamate receptor ionotropic, NMDA 1 isoform X1 [K05208]
  GRIN2A (122433444): glutamate receptor ionotropic, NMDA 2A [K05209]
  GRIN2B (122423939): glutamate receptor ionotropic, NMDA 2B [K05210]
  GRIN2C (122435222): glutamate receptor ionotropic, NMDA 2C isoform X1 [K05211]
  GRIN2D (122421596): glutamate receptor ionotropic, NMDA 2D [K05212]
  CACNA1C (122424089): voltage-dependent L-type calcium channel subunit alpha-1C isoform X1 [K04850]
  CACNA1D (122424654): voltage-dependent L-type calcium channel subunit alpha-1D isoform X1 [K04851]
  CACNA1F (122434769): voltage-dependent L-type calcium channel subunit alpha-1F isoform X1 [K04853]
  CACNA1S (122452261): voltage-dependent L-type calcium channel subunit alpha-1S [K04857]
  122419734: neuronal acetylcholine receptor subunit alpha-7 isoform X1 [K04809]
  MCU (122446414): calcium uniporter protein, mitochondrial isoform X1 [K20858]
  122447261: mitogen-activated protein kinase 1-like [K04371; EC 2.7.11.24]
  MAPK3 (122433033): mitogen-activated protein kinase 3 [K04371; EC 2.7.11.24]
  MAPK1 (122455309): mitogen-activated protein kinase 1 [K04371; EC 2.7.11.24]
  RYR3 (122443334): ryanodine receptor 3 isoform X1 [K04963]
  ITPR1 (122424343): inositol 1,4,5-trisphosphate receptor type 1 isoform X1 [K04958]
  ITPR2 (122423671): inositol 1,4,5-trisphosphate receptor type 2 isoform X1 [K04959]
  ITPR3 (122430147): inositol 1,4,5-trisphosphate receptor type 3 [K04960]
  ATP2A1 (122433616): sarcoplasmic/endoplasmic reticulum calcium ATPase 1 [K05853; EC 7.2.2.10]
  ATP2A3 (122447200): sarcoplasmic/endoplasmic reticulum calcium ATPase 3 isoform X1 [K05853; EC 7.2.2.10]
  ATP2A2 (122423683): sarcoplasmic/endoplasmic reticulum calcium ATPase 2 isoform X1 [K05853; EC 7.2.2.10]
  ATF6 (122430102): cyclic AMP-dependent transcription factor ATF-6 alpha [K09054]
  XBP1 (122421504): LOW QUALITY PROTEIN: X-box-binding protein 1 [K09027]
  DDIT3 (122427416): DNA damage-inducible transcript 3 protein [K04452]
  ERN1 (122439524): serine/threonine-protein kinase/endoribonuclease IRE1 isoform X1 [K08852; EC 2.7.11.1, 3.1.26.-]
  EIF2AK3 (122441770): eukaryotic translation initiation factor 2-alpha kinase 3 [K08860; EC 2.7.11.1]
  TRAF2 (122442423): TNF receptor-associated factor 2 [K03173; EC 2.3.2.27]
  MAP3K5 (122433913): mitogen-activated protein kinase kinase kinase 5 [K04426; EC 2.7.11.25]
  MAP2K7 (122440347): dual specificity mitogen-activated protein kinase kinase 7 isoform X1 [K04431; EC 2.7.12.2]
  MAPK9 (122440572): mitogen-activated protein kinase 9 isoform X1 [K04440; EC 2.7.11.24]
  MAPK10 (122428339): mitogen-activated protein kinase 10 isoform X1 [K04440; EC 2.7.11.24]
  MAPK8 (122446321): mitogen-activated protein kinase 8 isoform X1 [K04440; EC 2.7.11.24]
  122440684: LOW QUALITY PROTEIN: eukaryotic translation initiation factor 2 subunit 1-like [K03237]
  EIF2S1 (122443773): eukaryotic translation initiation factor 2 subunit 1 [K03237]
  ATF4 (122423084): cyclic AMP-dependent transcription factor ATF-4 [K04374]
  122444829: cyclic AMP-dependent transcription factor ATF-4 [K04374]
  PSMA6 (122455187): proteasome subunit alpha type-6 [K02730; EC 3.4.25.1]
  PSMA2 (122438544): proteasome subunit alpha type-2 [K02726; EC 3.4.25.1]
  122439576: proteasome subunit alpha type-2-like [K02726; EC 3.4.25.1]
  PSMA4 (122455264): proteasome subunit alpha type-4 [K02728; EC 3.4.25.1]
  PSMA7 (122448875): proteasome subunit alpha type-7 isoform X1 [K02731; EC 3.4.25.1]
  PSMA8 (122425734): proteasome subunit alpha-type 8 [K02731; EC 3.4.25.1]
  PSMA5 (122436586): proteasome subunit alpha type-5 [K02729; EC 3.4.25.1]
  PSMA1 (122450166): proteasome subunit alpha type-1 [K02725; EC 3.4.25.1]
  122421136: proteasome subunit alpha type-3-like [K02727; EC 3.4.25.1]
  PSMA3 (122443699): proteasome subunit alpha type-3 [K02727; EC 3.4.25.1]
  122436871: proteasome subunit alpha type-3 [K02727; EC 3.4.25.1]
  PSMB6 (122446432): proteasome subunit beta type-6 [K02738; EC 3.4.25.1]
  PSMB7 (122442147): proteasome subunit beta type-7 [K02739; EC 3.4.25.1]
  PSMB3 (122445312): proteasome subunit beta type-3 [K02735; EC 3.4.25.1]
  PSMB2 (122437238): proteasome subunit beta type-2 [K02734; EC 3.4.25.1]
  PSMB5 (122443209): proteasome subunit beta type-5 [K02737; EC 3.4.25.1]
  PSMB1 (122433892): proteasome subunit beta type-1 [K02732; EC 3.4.25.1]
  PSMB4 (122434640): proteasome subunit beta type-4 [K02736; EC 3.4.25.1]
  PSMC2 (122438283): 26S proteasome regulatory subunit 7 [K03061]
  PSMC1 (122443951): 26S proteasome regulatory subunit 4 [K03062]
  PSMC4 (122421120): 26S proteasome regulatory subunit 6B [K03063]
  PSMC6 (122443028): 26S proteasome regulatory subunit 10B isoform X1 [K03064]
  122453267: 26S proteasome regulatory subunit 10B-like [K03064]
  PSMC3 (122449469): 26S proteasome regulatory subunit 6A [K03065]
  122427317: 26S proteasome regulatory subunit 6A-like [K03065]
  PSMC5 (122439694): 26S proteasome regulatory subunit 8 isoform X1 [K03066]
  PSMD2 (122444857): 26S proteasome non-ATPase regulatory subunit 2 [K03028]
  PSMD1 (122426165): 26S proteasome non-ATPase regulatory subunit 1 [K03032]
  PSMD9 (122423948): 26S proteasome non-ATPase regulatory subunit 9 [K06693]
  PSMD12 (122439148): 26S proteasome non-ATPase regulatory subunit 12 [K03035]
  PSMD11 (122449061): 26S proteasome non-ATPase regulatory subunit 11 [K03036]
  PSMD6 (122424779): 26S proteasome non-ATPase regulatory subunit 6 [K03037]
  PSMD7 (122421350): 26S proteasome non-ATPase regulatory subunit 7 [K03038]
  PSMD13 (122430538): 26S proteasome non-ATPase regulatory subunit 13 isoform X1 [K03039]
  PSMD4 (122434578): 26S proteasome non-ATPase regulatory subunit 4 isoform X1 [K03029]
  PSMD14 (122453634): 26S proteasome non-ATPase regulatory subunit 14 isoform X1 [K03030]
  PSMD8 (122420752): 26S proteasome non-ATPase regulatory subunit 8 [K03031]
  122434167: 26S proteasome non-ATPase regulatory subunit 8-like [K03031]
  ADRM1 (122448123): proteasomal ubiquitin receptor ADRM1 isoform X1 [K06691]
  SEM1 (122438119): 26S proteasome complex subunit SEM1 [K10881]
  122449999: LOW QUALITY PROTEIN: inactive caspase-12-like [K04741; EC 3.4.22.-]
  NOS1 (122423224): nitric oxide synthase, brain isoform X1 [K13240; EC 1.14.13.39]
  CAPN1 (122430944): calpain-1 catalytic subunit isoform X1 [K01367; EC 3.4.22.52]
  122435630: calpain-1 catalytic subunit [K01367; EC 3.4.22.52]
  CAPN2 (122452395): calpain-2 catalytic subunit [K03853; EC 3.4.22.53]
  CDK5R1 (122449104): cyclin-dependent kinase 5 activator 1 [K11716]
  SLC39A3 (122440207): zinc transporter ZIP3 [K14709]
  SLC39A2 (122443300): zinc transporter ZIP2 isoform X1 [K14709]
  SLC39A1 (122433288): zinc transporter ZIP1 [K14709]
  SLC39A4 (122451417): zinc transporter ZIP4 [K14710]
  SLC39A5 (122427299): zinc transporter ZIP5 isoform X1 [K14711]
  SLC39A6 (122425409): zinc transporter ZIP6 [K14712]
  SLC39A7 (122429968): zinc transporter SLC39A7 [K14713]
  SLC39A8 (122422326): metal cation symporter ZIP8 [K14714]
  SLC39A9 (122443795): zinc transporter ZIP9 [K14715]
  SLC39A10 (122426191): zinc transporter ZIP10 [K14716]
  SLC39A11 (122431512): zinc transporter ZIP11 isoform X1 [K14717]
  SLC39A12 (122448768): zinc transporter ZIP12 isoform X1 [K14718]
  SLC39A13 (122449470): zinc transporter ZIP13 isoform X1 [K14719]
  SLC39A14 (122431733): metal cation symporter ZIP14 isoform X1 [K14720]
  122427169: natural resistance-associated macrophage protein 2-like [K21398]
  122427473: LOW QUALITY PROTEIN: natural resistance-associated macrophage protein 2-like [K21398]
  122427221: natural resistance-associated macrophage protein 2 isoform X1 [K21398]
  GSK3B (122445589): glycogen synthase kinase-3 beta isoform X1 [K03083; EC 2.7.11.26]
  CASP7 (122446263): caspase-7 isoform X1 [K04397; EC 3.4.22.60]
  DKK2 (122422093): dickkopf-related protein 2 isoform X1 [K02165]
  DKK1 (122446216): dickkopf-related protein 1 [K02165]
  DKK4 (122432635): dickkopf-related protein 4 [K02165]
  WNT1 (122427439): proto-oncogene Wnt-1 [K03209]
  WNT2B (122436531): protein Wnt-2b [K00182]
  WNT2 (122438339): protein Wnt-2 [K00182]
  WNT3A (122439332): protein Wnt-3a [K00312]
  WNT3 (122440141): proto-oncogene Wnt-3 [K00312]
  WNT4 (122426808): protein Wnt-4 isoform X1 [K00408]
  WNT5B (122423100): protein Wnt-5b [K00444]
  WNT5A (122424423): protein Wnt-5a [K00444]
  WNT6 (122426705): protein Wnt-6 [K00445]
  WNT7B (122423904): protein Wnt-7b isoform X1 [K00572]
  WNT7A (122425114): protein Wnt-7a [K00572]
  WNT8A (122439209): protein Wnt-8a isoform X1 [K00714]
  WNT8B (122446043): protein Wnt-8b [K00714]
  WNT9A (122440612): protein Wnt-9a [K01064]
  WNT9B (122440147): protein Wnt-9b [K01064]
  WNT10A (122426703): protein Wnt-10a [K01357]
  WNT10B (122427584): protein Wnt-10b [K01357]
  WNT11 (122449784): protein Wnt-11 [K01384]
  WNT16 (122438578): protein Wnt-16 [K01558]
  FZD7 (122426021): frizzled-7 [K02432]
  FZD1 (122438068): frizzled-1 [K02432]
  FZD2 (122440461): frizzled-2 [K02235]
  FZD3 (122453133): frizzled-3 isoform X1 [K02329]
  FZD4 (122430895): frizzled-4 [K02354]
  FZD8 (122448204): frizzled-8 [K02375]
  FZD5 (122426066): frizzled-5 [K02375]
  FZD6 (122451193): frizzled-6 [K02376]
  FZD9 (122432799): frizzled-9 [K02842]
  FZD10 (122454464): frizzled-10 [K02842]
  LRP5 (122430564): low-density lipoprotein receptor-related protein 5 isoform X1 [K03068]
  LRP6 (122423049): low-density lipoprotein receptor-related protein 6 isoform X1 [K03068]
  122423369: casein kinase I isoform X1 [K08960; EC 2.7.11.1]
  DVL2 (122446196): segment polarity protein dishevelled homolog DVL-2 isoform X1 [K02353]
  DVL1 (122452413): segment polarity protein dishevelled homolog DVL-1 isoform X1 [K02353]
  DVL3 (122444865): segment polarity protein dishevelled homolog DVL-3 isoform X1 [K02353]
  FRAT1 (122446679): proto-oncogene FRAT1 [K03069]
  FRAT2 (122446366): GSK-3-binding protein FRAT2 [K03096]
  CSNK2A1 (122447941): casein kinase II subunit alpha [K03097; EC 2.7.11.1]
  CSNK2A2 (122420536): casein kinase II subunit alpha' [K03097; EC 2.7.11.1]
  CSNK2B (122429545): casein kinase II subunit beta [K03115]
  AXIN1 (122433487): axin-1 isoform X1 [K02157]
  AXIN2 (122425340): axin-2 isoform X1 [K04385]
  APC2 (122439955): adenomatous polyposis coli protein 2 isoform X1 [K02085]
  APC (122442941): adenomatous polyposis coli protein isoform X1 [K02085]
  CTNNB1 (122425067): catenin beta-1 [K02105]
  CSNK1A1 (122439725): casein kinase I isoform X1 [K08957; EC 2.7.11.1]
  122434839: casein kinase I-like [K08957; EC 2.7.11.1]
  122435051: casein kinase I-like [K08957; EC 2.7.11.1]
  122435543: casein kinase I-like [K08957; EC 2.7.11.1]
  122435544: casein kinase I-like [K08957; EC 2.7.11.1]
  122434874: casein kinase I-like [K08957; EC 2.7.11.1]
  122435052: casein kinase I-like [K08957; EC 2.7.11.1]
  KIF5B (122448050): kinesin-1 heavy chain isoform X1 [K10396; EC 5.6.1.3]
  KIF5C (122453877): kinesin heavy chain [K10396; EC 5.6.1.3]
  KIF5A (122427596): kinesin heavy chain isoform X1 [K10396; EC 5.6.1.3]
  KLC3 (122421082): kinesin light chain 3 [K10407]
  KLC4 (122429140): kinesin light chain 4 isoform X1 [K10407]
  KLC2 (122430785): kinesin light chain 2 isoform X1 [K10407]
  KLC1 (122454760): kinesin light chain 1 isoform X1 [K10407]
  TUBAL3 (122448202): tubulin alpha chain-like 3 isoform X1 [K07374]
  122422249: tubulin alpha-1B chain-like [K07374]
  TUBA8 (122423885): tubulin alpha-8 chain [K07374]
  122455068: tubulin alpha-3 chain isoform X1 [K07374]
  122455101: tubulin alpha-3 chain [K07374]
  122426664: tubulin alpha-1D chain [K07374]
  122426544: tubulin alpha-4A chain [K07374]
  TUBA1B (122427610): tubulin alpha-1B chain [K07374]
  122427612: tubulin alpha-1A chain [K07374]
  122427613: tubulin alpha-1C chain isoform X1 [K07374]
  122427692: tubulin alpha-1B chain isoform X1 [K07374]
  TUBB1 (122448735): tubulin beta-1 chain [K07375]
  122421324: tubulin beta-3 chain [K07375]
  TUBB4A (122440303): tubulin beta-4A chain [K07375]
  TUBB4B (122442387): tubulin beta-4B chain isoform X1 [K07375]
  TUBB6 (122425626): tubulin beta-6 chain [K07375]
  122430098: tubulin beta-2A chain [K07375]
  122430099: tubulin beta-2B chain [K07375]
  TUBB (122429521): tubulin beta chain [K07375]
  AGER (122429906): advanced glycosylation end product-specific receptor isoform X1 [K19722]
  HRAS (122430591): GTPase HRas isoform X1 [K02833]
  KRAS (122423876): GTPase KRas isoform X1 [K07827]
  122446047: GTPase KRas [K07827]
  NRAS (122435924): GTPase NRas [K07828]
  ARAF (122434589): serine/threonine-protein kinase A-Raf isoform X1 [K08845; EC 2.7.11.1]
  BRAF (122438725): serine/threonine-protein kinase B-raf isoform X1 [K04365; EC 2.7.11.1]
  RAF1 (122425059): RAF proto-oncogene serine/threonine-protein kinase isoform X1 [K04366; EC 2.7.11.1]
  MAP2K1 (122443062): dual specificity mitogen-activated protein kinase kinase 1 isoform X1 [K04368; EC 2.7.12.2]
  122440231: dual specificity mitogen-activated protein kinase kinase 2-like [K04369; EC 2.7.12.2]
  122440910: dual specificity mitogen-activated protein kinase kinase 2-like [K04369; EC 2.7.12.2]
  122446062: LOW QUALITY PROTEIN: dual specificity mitogen-activated protein kinase kinase 2-like [K04369; EC 2.7.12.2]
  NOX1 (122435041): NADPH oxidase 1 [K08008]
  CYBB (122435269): cytochrome b-245 heavy chain [K21421; EC 1.-.-.-]
  NOX4 (122431172): NADPH oxidase 4 isoform X1 [K21423; EC 1.6.3.-]
  RELA (122430633): transcription factor p65 isoform X1 [K04735]
  NFKB1 (122422050): nuclear factor NF-kappa-B p105 subunit isoform X1 [K02580]
  NOS2 (122448629): nitric oxide synthase, inducible isoform X1 [K13241; EC 1.14.13.39]
  PTGS2 (122452326): prostaglandin G/H synthase 2 [K11987; EC 1.14.99.1]
  TNF (122430072): tumor necrosis factor [K03156]
  IL6 (122438196): interleukin-6 [K05405]
  IL1A (122442617): interleukin-1 alpha [K04383]
  IL1B (122441784): interleukin-1 beta [K04519]
  CSF1 (122436569): macrophage colony-stimulating factor 1 isoform X1 [K05453]
  SNCA (122422356): alpha-synuclein isoform X1 [K04528]
  EIF2AK2 (122441567): interferon-induced, double-stranded RNA-activated protein kinase isoform X1 [K16195; EC 2.7.11.1]
  CHUK (122446045): inhibitor of nuclear factor kappa-B kinase subunit alpha isoform X1 [K04467; EC 2.7.11.10]
  IKBKB (122432633): inhibitor of nuclear factor kappa-B kinase subunit beta isoform X1 [K07209; EC 2.7.11.10]
  IKBKG (122434540): NF-kappa-B essential modulator isoform X1 [K07210]
  INS (122430981): insulin [K04526]
  INSR (122440366): insulin receptor isoform X1 [K04527; EC 2.7.10.1]
  IRS1 (122426865): insulin receptor substrate 1 [K16172]
  IRS2 (122447361): insulin receptor substrate 2 [K07187]
  122432714: insulin receptor substrate 1-like isoform X1 [K17445]
  IRS4 (122435154): insulin receptor substrate 4 [K17446]
  PIK3R2 (122440740): LOW QUALITY PROTEIN: phosphatidylinositol 3-kinase regulatory subunit beta [K02649]
  PIK3R1 (122454626): phosphatidylinositol 3-kinase regulatory subunit alpha isoform X1 [K02649]
  PIK3R3 (122437038): phosphatidylinositol 3-kinase regulatory subunit gamma isoform X1 [K02649]
  PIK3CD (122451688): phosphatidylinositol 4,5-bisphosphate 3-kinase catalytic subunit delta isoform isoform X1 [K00922; EC 2.7.1.153]
  122445271: phosphatidylinositol 4 [K00922; EC 2.7.1.153]
  PIK3CA (122444906): phosphatidylinositol 4,5-bisphosphate 3-kinase catalytic subunit alpha isoform [K00922; EC 2.7.1.153]
  AKT2 (122420500): RAC-beta serine/threonine-protein kinase [K04456; EC 2.7.11.1]
  AKT3 (122452448): RAC-gamma serine/threonine-protein kinase isoform X1 [K04456; EC 2.7.11.1]
  AKT1 (122455107): RAC-alpha serine/threonine-protein kinase [K04456; EC 2.7.11.1]
  MTOR (122452383): serine/threonine-protein kinase mTOR [K07203; EC 2.7.11.1]
  ULK1 (122454327): serine/threonine-protein kinase ULK1 [K21357; EC 2.7.11.1]
  ULK2 (122444474): serine/threonine-protein kinase ULK2 isoform X1 [K08269; EC 2.7.11.1]
  ATG101 (122427137): autophagy-related protein 101 [K19730]
  ATG13 (122449629): autophagy-related protein 13 isoform X1 [K08331]
  RB1CC1 (122450898): RB1-inducible coiled-coil protein 1 [K17589]
  AMBRA1 (122450447): activating molecule in BECN1-regulated autophagy protein 1 isoform X1 [K17985]
  BECN1 (122441395): beclin-1 isoform X1 [K08334]
  BECN2 (122452489): beclin-2 [K08334]
  122428189: beclin-1-like isoform X1 [K08334]
  PIK3R4 (122445493): phosphoinositide 3-kinase regulatory subunit 4 isoform X1 [K08333; EC 2.7.11.1]
  ATG14 (122443680): beclin 1-associated autophagy-related key regulator [K17889]
  122428443: nuclear receptor-binding factor 2-like isoform X1 [K21246]
  NRBF2 (122446520): nuclear receptor-binding factor 2 isoform X1 [K21246]
  PIK3C3 (122425494): phosphatidylinositol 3-kinase catalytic subunit type 3 [K00914; EC 2.7.1.137]
  ATG2A (122431049): autophagy-related protein 2 homolog A [K17906]
  ATG2B (122454879): LOW QUALITY PROTEIN: autophagy-related protein 2 homolog B [K17906]
  WIPI1 (122427260): WD repeat domain phosphoinositide-interacting protein 1 [K17908]
  WIPI2 (122433142): WD repeat domain phosphoinositide-interacting protein 2 isoform X1 [K17908]

Compounds on the reference map, across all species
Hydrogen peroxide; Zinc cation; Copper; Calcium cation; Nitric oxide; Superoxide; D-myo-Inositol 1,4,5-trisphosphate; Hg; 1-Phosphatidyl-1D-myo-inositol 3-phosphate; Phosphatidylinositol-3,4,5-trisphosphate; Fe2+; Amyloid beta protein 40; Amyloid beta protein 42; Peroxynitrite; Manganese(2+); [Protein]-N(epsilon)-(carboxymethyl)lysine; [Protein]-N(epsilon)-(carboxyethyl)lysine; [Protein]-pyrraline; [Protein]-pentosidine

The pathway described above: Alzheimer disease - Cervus canadensis (wapiti)
KEGG pathway ccad05010

Related pathways
  Oxidative phosphorylation; Proteasome; Calcium signaling pathway; Autophagy - animal; Protein processing in endoplasmic reticulum; Apoptosis; Wnt signaling pathway; Insulin signaling pathway; AGE-RAGE signaling pathway in diabetic complications
